Organism: Solanum tuberosum
Source: MapMan bin assignment (Mercator4 v7, UniTato)

Genes assigned to this bin (12):
Soltu.DM.04G000050, Soltu.DM.04G000060, Soltu.DM.05G007160, Soltu.DM.05G007180, Soltu.DM.05G007230, Soltu.DM.05G007290, Soltu.DM.05G007370, Soltu.DM.05G007420, Soltu.DM.05G007430, Soltu.DM.07G009720, Soltu.DM.08G024790, Soltu.DM.10G008900

MapMan bin: 19 > 3 > 6 > 4
Identifier: 19.3.6.4
Parent bin: Protein homeostasis > proteolysis > metallopeptidase activities
